Anaplerotic Reactions in Jannaschia donghaensis CECT 7802
Subsystem of EMBL GEMs Jannaschia donghaensis CECT 7802, a genome-scale metabolic model of Jannaschia donghaensis CECT 7802. It holds 5 reactions and 7 genes.
The model file names no subsystems; reactions are grouped by the subsystem or pathway that their identifiers have in BiGG, VMH, KEGG or MetaCyc, so a group may be only a fragment of its pathway.

1. Malate synthase, EC 2.3.3.9
   Acetyl-CoA + Glyoxylate + H2O => Coenzyme A + H+ + L-Malate  (cytosol)
   Genes: WP_055085881.1

2. Malic enzyme (NADP), EC 1.1.1.40
   L-Malate + Nicotinamide adenine dinucleotide phosphate => CO2 + Nicotinamide adenine dinucleotide phosphate - reduced + Pyruvate  (cytosol)
   Genes: WP_055082772.1 or WP_055083612.1

3. Inorganic diphosphatase, EC 3.6.1.1
   H2O + Diphosphate => H+ + 2 Phosphate  (cytosol)
   Genes: WP_055082504.1 or WP_055086728.1 or WP_055087215.1

4. Inorganic triphosphatase, EC 3.6.1.25
   H2O + Inorganic triphosphate => H+ + Phosphate + Diphosphate  (cytosol)
   Genes: WP_055086728.1 or WP_055087215.1

5. Phosphoenolpyruvate carboxykinase, EC 4.1.1.49
   ATP + Oxaloacetate => ADP + CO2 + Phosphoenolpyruvate  (cytosol)
   Genes: WP_055085286.1